Cytoskeleton organisation > microfilament network > actin polymerisation > Arp2/3 actin polymerization initiation complex > component Arp2
Selaginella moellendorffii, MapMan bin assignment (PLAZA 5.0)

Identifier: 20.2.2.1.1
Parent bin: Cytoskeleton organisation > microfilament network > actin polymerisation > Arp2/3 actin polymerization initiation complex

Genes assigned to this bin (1):
- SMO172G0035
